Pantothenate/CoA biosynthesis in Protaetiibacter intestinalis 2DFWR-13

Genome GCF_003627075.1 (Actinomycetota); 8 of 13 orthologous groups present.

- PanB, Ketopantoate hydroxymethyltransferase (COG0413; EC 2.1.2.11): D7I47_RS12435 (WP_120763348.1, 271 aa)
  (6R)-5,10-methylene-5,6,7,8-tetrahydrofolate + 3-methyl-2-oxobutanoate + H2O = 2-dehydropantoate + (6S)-5,6,7,8-tetrahydrofolate
- PanE, Ketopantoate reductase (COG1893; EC 1.1.1.169): D7I47_RS11775 (WP_120763232.1, 331 aa)
  (R)-pantoate + NADP(+) = 2-dehydropantoate + NADPH + H(+)
- GadA, Aspartate 1-decarboxylase (COG0076; EC 4.1.1.11): D7I47_RS01705 (WP_120761441.1, 484 aa)
  L-aspartate + H(+) = beta-alanine + CO2
- PanC, Pantothenate synthetase (pantoate--beta-alanine ligase, AMP-forming) (COG0414; EC 6.3.2.1): D7I47_RS04920 (WP_227000851.1, 279 aa)
  (R)-pantoate + beta-alanine + ATP = (R)-pantothenate + AMP + diphosphate + H(+)
- CoaA, Pantothenate kinase (COG1072; EC 2.7.1.33): D7I47_RS04130 (WP_120761876.1, 314 aa), D7I47_RS05250 (WP_120762064.1, 202 aa)
  (R)-pantothenate + ATP = (R)-4'-phosphopantothenate + ADP + H(+)
- CoaBC, Phosphopantothenoylcysteine synthetase (COG0452; EC 4.1.1.36;EC 6.3.2.5): D7I47_RS13085 (WP_120763468.1, 396 aa)
  N-[(R)-4-phosphopantothenoyl]-L-cysteine + H(+) = (R)-4'-phosphopantetheine + CO2; (R)-4'-phosphopantothenate + L-cysteine + CTP = N-[(R)-4-phosphopantothenoyl]-L-cysteine + CMP + diphosphate + H(+)
- CoaD, Phosphopantetheine adenylyltransferase (COG0669; EC 2.7.7.3): D7I47_RS09885 (WP_120762887.1, 161 aa)
  (R)-4'-phosphopantetheine + ATP + H(+) = 3'-dephospho-CoA + diphosphate
- CoaE, Dephospho-CoA kinase (COG0237; EC 2.7.1.24): D7I47_RS12925 (WP_120763439.1, 205 aa)
  3'-dephospho-CoA + ATP = ADP + CoA + H(+)
Not found in this genome: PanD (COG0853), aPPS (COG1701), PanK (COG5146), PoK (COG1829), CAB4 (COG1019)
